Chromatin organisation > DNA methylation > RNA-directed DNA methylation (RdDM) pathway > DNA methylation accessory complex (DDR) > component RDM1
Erigeron canadensis, MapMan bin assignment (PLAZA 5.0)

Identifier: 12.5.1.14.3
Parent bin: Chromatin organisation > DNA methylation > RNA-directed DNA methylation (RdDM) pathway > DNA methylation accessory complex (DDR)

Genes assigned to this bin (3):
- ECA233G0410
- ECA247G0434
- ECA247G1582
